Protein ubiquitination in Tyto alba

Class: Protein modification. Proteins placed by automatic annotation (unreviewed entries).

Member: small monomeric GTPase (EC 3.6.5.2). Genes: N341_10026 (A0A093EL22), N341_05595 (A0A093F5F0)
  GTP + H2O = GDP + phosphate + H(+) [RHEA:19669]
Other members. Genes: N341_02043 (A0A093EGQ9), N341_10481 (A0A093EJ09), N341_12230 (A0A093EJ97), N341_05216 (A0A093EM53), N341_08019 (A0A093EMV6), N341_07056 (A0A093ENG5), N341_12075 (A0A093EQN5), N341_05839 (A0A093EQZ8), N341_06818 (A0A093ER66), N341_04867 (A0A093ERE3), N341_04670 (A0A093ERF2), N341_05786 (A0A093ERH9), N341_03054 (A0A093ESA6), N341_05687 (A0A093ESE9), N341_05834 (A0A093EU67), N341_12667 (A0A093EVA1), N341_06774 (A0A093EWC3), N341_02069 (A0A093EWN2), N341_01301 (A0A093F2P4), N341_01808 (A0A093F2Q2), N341_05945 (A0A093F416), N341_04706 (A0A093F636), N341_01865 (A0A093F6L0), N341_02364 (A0A093F6N5), N341_02669 (A0A093FAM4), N341_12532 (A0A093FCQ9), N341_09113 (A0A093FDF3), N341_10476 (A0A093FF97), N341_12084 (A0A093FFU3), N341_07455 (A0A093FG49), N341_02070 (A0A093FG80), N341_10288 (A0A093FGG2), N341_10680 (A0A093FGH5), N341_07129 (A0A093FGT4), N341_05375 (A0A093FII1), N341_03665 (A0A093FKB6), N341_07588 (A0A093FKK8), N341_07210 (A0A093FM23), N341_12085 (A0A093FMC8), N341_01169 (A0A093FMK8), N341_02730 (A0A093FMT7), N341_07492 (A0A093FN53), N341_05731 (A0A093FQ58), N341_07399 (A0A093FQM3), N341_07620 (A0A093FR04), N341_09873 (A0A093FSJ2), N341_03623 (A0A093FVU4), N341_09129 (A0A093FXN1), N341_12452 (A0A093G0Z3), N341_03824 (A0A093GMX7), N341_04980 (A0A093GNB0), N341_09328 (A0A093GQC7), N341_08181 (A0A093GUA5), N341_06897 (A0A093GWC0), N341_03290 (A0A093H3S5), N341_11507 (A0A093H4W2), N341_07066 (A0A093H5I1), N341_09141 (A0A093H7H7), N341_03714 (A0A093H7X8), N341_08999 (A0A093HC80), N341_10011 (A0A093HCA8), N341_07671 (A0A093HFT0), N341_03653 (A0A093HJC9), N341_12940 (A0A093HLM2), N341_11599 (A0A093HMX1), N341_05156 (A0A093HUN6), N341_09714 (A0A093I2L2)
